Dimethylallyl diphosphate biosynthesis in Chinchilla lanigera

Class: Isoprenoid biosynthesis. Proteins placed by automatic annotation (unreviewed entries).

Sub-pathway: dimethylallyl diphosphate from isopentenyl diphosphate
Step 1 of 1: isopentenyl-diphosphate Delta-isomerase (EC 5.3.3.2). Genes: IDI1 (A0A8C2UXB0)
  isopentenyl diphosphate = dimethylallyl diphosphate [RHEA:23284]
